# Protein translocation > chloroplast > outer envelope TOC translocation system > receptor GTPase (Toc33/Toc34)

Organism: Petunia axillaris
Source: MapMan bin assignment (PLAZA 5.0)

Genes assigned to this bin (2):
- Peaxi162Scf00073g02022
- Peaxi162Scf00167g01122

Identifier: 23.1.2.3
Parent bin: Protein translocation > chloroplast > outer envelope TOC translocation system
